N(7)-methylguanine-tRNA biosynthesis in Pedobacter psychroterrae

Class: tRNA modification. Proteins placed by automatic annotation (unreviewed entries).

Member: tRNA (guanine(46)-N(7))-methyltransferase (EC 2.1.1.33). Genes: trmB (EZ437_03100, A0A4R0NS31)
  guanosine(46) in tRNA + S-adenosyl-L-methionine = N(7)-methylguanosine(46) in tRNA + S-adenosyl-L-homocysteine [RHEA:42708]
